MapMan bin: Protein homeostasis > autophagy > phagophore expansion > ATG8-phosphatidylethanolamine conjugation system > ATG8-maturation peptidase (ATG4)
Species: Dioscorea dumetorum
Database: MapMan bin assignment (PLAZA 5.0)
Identifier: 19.3.3.4.2
Parent bin: Protein homeostasis > autophagy > phagophore expansion > ATG8-phosphatidylethanolamine conjugation system

Genes assigned to this bin (1):
- DDU556G0979
